2763656.3 (emmamglass/ProbioticsAndWomensHealth), a genome-scale metabolic model of Guopingia tenuis: subsystems with one or two reactions
The model file names no subsystems; reactions are grouped by the subsystem or pathway that their identifiers have in BiGG, VMH, KEGG or MetaCyc, so a group may be only a fragment of its pathway.
Gene identifiers with a prefix, such as gcr:GcLGCM259_1420, appear to be sequence matches in KEGG and can belong to other species.

- GDP-mannose + Dolichyl phosphate + H+ <=> Dolichyl phosphate D-mannose + GDP in the cytosol. GDPmannose:dolichyl-phosphate O-beta-D-mannosyltransferase (EC 2.4.1.83), encoded by gcr:GcLGCM259_1420 or fnu:FN1094.
Subsystem: N-Glycan biosynthesis

- Sulfatide + H2O <=> Sulfate + Cerebroside + H+ in the cytosol. Sulfatide sulfohydrolase (EC 3.1.6.1, 3.1.6.8), encoded by phh:AFB00_15765.
- Cerebroside + 5-acetamido-3,5-dideoxy-D-glycero-beta-D-galacto-non-2-ulopyranosonate <=> GM4 + H2O in the cytosol. Acylneuraminyl hydrolase (EC 3.2.1.18), encoded by roo:G5S37_06950.
Subsystem: Sphingolipid metabolism

- Estrone 3-sulfate + H2O => Estrone + Sulfate + H+ in the cytosol. Estrone 3-sulfate sulfohydrolase (EC 3.1.6.1, 3.1.6.2), encoded by phh:AFB00_15765.
Subsystem: Steroid hormone biosynthesis

- Glycerone + Phosphoenolpyruvate => Pyruvate + Glycerone-phosphate in the cytosol. Phosphoenolpyruvate:glycerone phosphotransferase (EC 2.7.1.121), encoded by hals:D7D81_01165 or hals:D7D81_01160 or pnp:IJ22_29810 or thac:CSC3H3_24095 or oan:Oant_4071.
Subsystem: glycerol degradation V

- ATP + CoA + Propionate => Propionyl-CoA + PPi + AMP + H+ in the cytosol. Propionate--Coa Ligase (EC 6.2.1.1, 6.2.1.17), encoded by rch:RUM_09930 or cmiu:B1H56_04770 or cmiu:B1H56_13645.
Subsystem: beta-alanine biosynthesis II

- 3-Oxostearoyl-CoA + NADPH + H+ <=> 3-Hydroxystearoyl-CoA + NADP in the cytosol. rxn07573 (EC 1.1.1.-), encoded by gmr:GmarT_21850 or dwd:DSCW_59060 or abf:AMK58_21185 or eha:Ethha_0424 or csci:HDCHBGLK_00608 or saf:SULAZ_0058 or bha:BH2491.
Subsystem: Biosynthesis of unsaturated fatty acids

- Molybdopterin + ATP <=> 5'-O-{[({[(5aR,8R,9aR)-2-amino-4-oxo-6-sulfanyl-7-sulfido-3,5,5a,8,9a,10-hexahydro-4H-pyrano[3,2-g]pteridin-8-yl]methoxy}phosphinato)oxy]phosphinato}adenosine + PPi in the cytosol. ATP:molybdopterin adenylyltransferase (EC 2.7.7.75), encoded by rpne:NCTC8284_03738.
- Molybdate + 5'-O-{[({[(5aR,8R,9aR)-2-amino-4-oxo-6-sulfanyl-7-sulfido-3,5,5a,8,9a,10-hexahydro-4H-pyrano[3,2-g]pteridin-8-yl]methoxy}phosphinato)oxy]phosphinato}adenosine + H+ <=> Mo-molybdopterin + H2O + AMP in the cytosol. Adenylyl-Molybdopterin:Molybdate Molybdate Transferase (Amp-Forming) (EC 2.10.1.1), encoded by aai:AARI_04680 or iva:Isova_2221.
Subsystem: molybdenum cofactor biosynthesis

- fructoselysine + ATP <=> Fructoselysine 6-phosphate + ADP + H+ in the cytosol. rxn11510 (EC 2.7.1.-, 2.7.1.218), encoded by pgm:PGRAT_06570 or bcoh:BC6307_07045.
Subsystem: fructoselysine and psicoselysine degradation

- Aminofructose 6-phosphate + ribose-5-phosphate <=> Iminoerythrose 4-phosphate + Sedoheptulose7-phosphate in the cytosol. 1-deoxy-1-imino-D-erythrose 4-phosphate synthase (EC 2.2.1.1), encoded by apv:Apar_0129 or aft:BBF96_01580 or cpas:Clopa_0950 or cpas:Clopa_0951 or anx:ACH33_02115.
Subsystem: Biosynthesis of ansamycins

- D-fructose-6-phosphate + Glyceraldehyde3-phosphate <=> D-Erythrose4-phosphate + D-Xylulose5-phosphate in the cytosol. Transketolase, Putative (EC 2.2.1.1), encoded by apv:Apar_0129 or aft:BBF96_01580 or cpas:Clopa_0950 or cpas:Clopa_0951 or anx:ACH33_02115.
- Glycerone-phosphate + D-Erythrose4-phosphate <=> Sedoheptulose 1,7-bisphosphate in the cytosol. Sedoheptulose 1,7-Bisphosphate D-Glyceraldehyde-3-Phosphate-Lyase (EC 4.1.2.-, 4.1.2.13), encoded by ess:ATZ33_03700 or puf:UFO1_3742 or cmiu:B1H56_00960.
Subsystem: Carbon fixation in photosynthetic organisms

- H2O + H+ + 5-Methylthioadenosine <=> 5'-Deoxy-5'-methylthioinosine + NH3 in the cytosol. S-Methyl-5'-Thioadenosine Amidohydrolase (EC 3.5.4.31), encoded by cmiu:B1H56_04740 or six:BSY16_5157.
Subsystem: S-methyl-5'-thioadenosine degradation III

- L-Alanine <=> D-Alanine in the cytosol. ALAR (EC 5.1.1.1), encoded by dmi:Desmer_0618.
- ATP + 2 D-Alanine => ADP + Phosphate + H+ + Ala-Ala in the cytosol. ALAALAr (EC 6.3.2.4), encoded by cale:FDN13_13225 or elm:ELI_4118 or mem:Memar_0655 or mmn:midi_01206.
Subsystem: D-Alanine metabolism

- Ribose <=> beta-D-Ribofuranose in the cytosol. D-Ribose Pyranase (EC 5.-.-.-, 5.4.99.-, 5.4.99.62), encoded by cbol:CGC65_02730.
Subsystem: ribose phosphorylation

- NAD + CoA + Pyruvate <=> NADH + CO2 + Acetyl-CoA in the cytosol. Pyruvate Dehydrogenase (EC 1.2.1.-, 1.2.1.M10, 1.2.4.1), encoded by scp:HMPREF0833_10514 or tfr:BR63_11875 or soi:I872_04530 or tfr:BR63_11880.
Subsystem: pyruvate fermentation to acetate and lactate I

- 2-Oxepanone + H2O => 6-Hydroxyhexanoate + H+ in the cytosol. epsilon-Caprolactone lactonohydrolase (EC 3.1.1.-, 3.1.1.17), encoded by mesp:C1M53_07290 or lmoi:VV02_16325 or lmoi:VV02_08280.
Subsystem: Caprolactam degradation

- (2-Naphthyl)methanol + NAD <=> 2-Naphthaldehyde + NADH + H+ in the cytosol. Alcohol:Nad+ Oxidoreductase (EC 1.1.1.1), encoded by vsc:VSVS12_03338 or spei:EHW89_08225 or toc:Toce_0214.
- 1-Naphthalenemethanol + NAD <=> 1-Naphthaldehyde + NADH + H+ in the cytosol. 1-Hydroxymethylnaphthalene:Nad+ Oxidoreductase (EC 1.1.1.1), encoded by vsc:VSVS12_03338 or spei:EHW89_08225 or toc:Toce_0214.
Subsystem: Naphthalene degradation

- 2,4-Diaminopentanoate + H2O + NADP <=> 2-Amino-4-oxopentanoate + NADPH + NH3 + H+ in the cytosol. D-Threo-2,4-Diaminopentanoate:Nadp+ Oxidoreductase(Deaminating) (EC 1.4.1.12), encoded by csh:Closa_0973.
- H2O + NAD + 2,4-Diaminopentanoate <=> NADH + NH3 + H+ + 2-Amino-4-oxopentanoate in the cytosol. D-threo-2,4-diaminopentanoate:NAD+ oxidoreductase (deaminating) (EC 1.4.1.12), encoded by csh:Closa_0973.
Subsystem: D-Arginine and D-ornithine metabolism

- Glu-tRNA(Gln) + H2O + ATP + L-Glutamine <=> Gln-tRNA(Gln) + ADP + Phosphate + L-Glutamate + H+ in the cytosol. Glu-Trna(Gln):L-Glutamine Amido-Ligase(Adp-Forming) (EC 6.3.5.7), encoded by cst:CLOST_0020 or cth:Cthe_1032.
- Asn-tRNA(Asn) + ADP + Phosphate + L-Glutamate + 2 H+ <=> Asp-tRNA(Asn) + H2O + ATP + L-Glutamine in the cytosol. Asp-tRNA(Asn):L-glutamine amido-ligase (ADP-forming) (EC 6.3.5.6), encoded by cst:CLOST_0020 or cth:Cthe_1032.
Subsystem: Aminoacyl-tRNA biosynthesis

- H2O + Chloroacetic acid <=> Cl- + H+ + Glycolate in the cytosol. Chloroacetic acid halidohydrolase (EC 3.8.1.2, 3.8.1.3), encoded by dhd:Dhaf_2476 or shum:STHU_28470.
- 4-Chlorocatechol + O2 => 5-Chloro-2-hydroxymuconic semialdehyde + H+ in the cytosol. rxn03706 (EC 1.13.11.2), encoded by mmai:sS8_2508.
Subsystem: Chlorocyclohexane and chlorobenzene degradation

- ATP + (R)-Lipoic acid => PPi + Lipoyl-AMP in the cytosol. ATP:lipoate adenylyltransferase (EC 2.7.7.63), encoded by cmiu:B1H56_08235.
- Lipoyl-AMP + Apoprotein <=> Protein N6-(lipoyl)lysine + AMP + 2 H+ in the cytosol. rxn07585 (EC 2.7.7.63), encoded by cmiu:B1H56_08235.
Subsystem: Lipoic acid metabolism

- NAD + CoA + 2-Oxoglutarate <=> NADH + CO2 + Succinyl-CoA in the cytosol. 2-Oxoglutarate dehydrogenase complex (EC 1.2.1.M9, 1.2.4.2, 1.8.1.4), encoded by tfr:BR63_11875.
Subsystem: superpathway of cytosolic glycolysis (plants), pyruvate dehydrogenase and TCA cycle

- O-Acetyl-L-serine + Selenide <=> Selenocysteine + Acetate in the cytosol. O3-Acetyl-L-serine acetate-lyase (adding hydrogen sulfide) (EC 2.5.1.47), encoded by fpr:FP2_22970 or emt:CPZ25_018580.
Subsystem: superpathway of seleno-compound metabolism

- Cephalosporin C + H2O <=> Deacetylcephalosporin C + Acetate + H+ in the cytosol. Cephalosporin-C acetylhdrolase (EC 3.1.1.41), encoded by fgg:FSB75_00225.
Subsystem: Penicillin and cephalosporin biosynthesis

- NADPH + FMN + H+ <=> NADP + FMNH2 in the cytosol. FMN reductase (EC 1.5.1.-, 1.5.1.29, 1.5.1.38), encoded by saca:FFV09_12950.
Subsystem: Butirosin and neomycin biosynthesis

- beta-D-Glucosyl-2-coumarinate + H2O <=> 2-Coumarinate + beta-D-Glucose in the cytosol. Beta-D-Glucosyl-2-Coumarinate Glucohydrolase (EC 3.2.1.21), encoded by now:GBF35_11770 or noa:BKM31_32915.
Subsystem: Phenylpropanoid biosynthesis

- Demethylphosphinothricin + Acetyl-CoA <=> N-Adpt + CoA + H+ in the cytosol. acetyl-CoA:demethylphosphinothricin N-acetyltransferase (EC 2.3.1.-, 2.3.1.183), encoded by sxi:SXIM_43020.
Subsystem: Phosphonate and phosphinate metabolism

- dTDP-3-oxo-4,6-dideoxy-D-glucose + L-Glutamate <=> dTDP-3-amino-3,4,6-trideoxy-D-glucose + 2-Oxoglutarate in the cytosol. Dtdp-3-Amino-3,4,6-Trideoxy-D-Glucose:2-Oxoglutarate Aminotransferase (EC 2.6.1.-), encoded by plat:C6W10_35925.
Subsystem: Polyketide sugar unit biosynthesis

- N-(6-Aminohexanoyl)-6-aminohexanoate + H2O <=> 2 Epsilcapramine in the cytosol. N-(6-Aminohexanoyl)-6-aminohexanoate amidohydrolase (EC 3.5.1.46), encoded by ag:BAA05087.
Subsystem: nylon-6 oligomer degradation

- GM2 + H2O <=> N-Acetyl-beta-D-galactosamine + GM3 in the cytosol. N-Acetyl-D-galactosaminyl-(N-acetylneuraminyl)-D-galactosyl-D- glucosylceramide N-acetylhexosaminohydrolase (EC 3.2.1.52), encoded by erm:EYR00_13495.
Subsystem: Glycosphingolipid biosynthesis - ganglio series

- ATP + Dephospho-CoA <=> 2'-(5''-triphosphoribosyl)-3'-dephospho-CoA + Adenine in the cytosol. Atp:3'-Dephospho-Coa 5-Triphosphoribosyltransferase (EC 2.4.2.52, 2.7.8.25), encoded by auh:AWM75_07060.
Subsystem: citrate lyase activation

- dTDP-3-amino-3,6-dideoxy-alpha-D-galactopyranose + Acetyl-CoA => dTDP-3-N-acetyl-alpha-D-fucosamine + CoA + H+ in the cytosol. acetyl-CoA:dTDP-3-amino-3,6-dideoxy-alpha-D-galactopyranose 3-N-acetyltransferase (EC 2.3.1.197), encoded by ag:AAS55721.
Subsystem: dTDP-3-acetamido-alpha-D-fucose biosynthesis

- 4-Methylcatechol + O2 => 2-Hydroxy-5-methyl-cis,cis-muconic semialdehyde + H+ in the cytosol. 4-Methylcatechol:oxygen 2,3-oxidoreductase(decyclizing) (EC 1.13.11.2), encoded by mmai:sS8_2508.
- 3-Methylcatechol + O2 => 2-Hydroxy-6-oxo-hept-2,4-dienoate + H+ in the cytosol. 3-Methylcatechol:oxygen 2,3-oxidoreductase(decyclizing) (EC 1.13.11.2), encoded by mmai:sS8_2508.
Subsystem: Xylene degradation

- p-Aminophenol + H2O + H+ <=> NH3 + Quinol in the cytosol. benzene-1,4-diol synthase (EC 3.5.4.-), no gene assigned.
Subsystem: 4-aminophenol degradation

- Nitrite [extracellular] + Nitrate [extracellular] <=> Nitrite [cytosol] + Nitrate [cytosol]. Trans-Rxn0-239.Cp, no gene assigned.
Subsystem: nitrate reduction I (denitrification)

- Decanoate + ATP + ACP <=> PPi + AMP + H+ + Decanoyl-ACP in the cytosol. acyl-[acyl-carrier-protein] synthetase  (n-C10:0) (EC 6.2.1.20), no gene assigned.
Subsystem: 9-decynoate biosynthesis

- UDP-N-acetylglucosamine + Undecaprenylphosphate <=> Undecaprenyl diphospho N-acetyl-glucosamine + UMP in the cytosol. Udp-N-Acetyl-D-Glucosamine:Undecaprenyl-Phosphate N-Acetyl-D-Glucosamine Phosphotransferase (EC 2.7.8.33), no gene assigned.
Subsystem: enterobacterial common antigen biosynthesis

- 2 Fe2+ [extracellular] <=> 2 Fe2+ [cytosol]. RXN-9458.ce, no gene assigned.
Subsystem: iron reduction and absorption

- Isopentenyldiphosphate + Farnesyldiphosphate => trans,trans,cis-Geranylgeranyl diphosphate + PPi + H+ in the cytosol. Farnesyl Diphosphate:Isopentenyl Diphosphate Farnesyl Cistransferase (EC 2.5.1.-), no gene assigned.
Subsystem: rubber biosynthesis

- 2-keto-4-pentenoate + H2O <=> 4-Hydroxy-2-oxovalerate in the cytosol. 2-keto-4-pentenoate (vinylpyruvate)hydratase (EC 4.2.1.80), no gene assigned.
Subsystem: superpathway of aromatic compound degradation via 3-oxoadipate

- O2 + 3 H+ + Anthranilate + NADH-P-OR-NOP <=> CO2 + NH3 + Catechol + NAD(P)+ in the cytosol. Anthranilate Hydroxylase (EC 1.14.12.1), no gene assigned.
Subsystem: indole-3-acetate degradation

- Pyruvate + L-Aspartate4-semialdehyde => Dihydrodipicolinate + 2 H2O + H+ in the cytosol. L-Aspartate-4-Semialdehyde Hydro-Lyase (Adding Pyruvate And Cyclizing) (EC 4.2.1.52), no gene assigned.
Subsystem: L-lysine biosynthesis I

- H2O + 2-Hydroxymuconic semialdehyde => Formate + H+ + 2-keto-4-pentenoate in the cytosol. Hod Hydrolase (EC 3.7.1.9), no gene assigned.
Subsystem: catechol degradation to 2-hydroxypentadienoate I

- H+ + 5-phosphomevalonate => H2O + CO2 + Isopentenyl phosphate in the cytosol. phosphomevalonate decarboxylase, no gene assigned.
Subsystem: mevalonate pathway II (archaea)

- 2 NO <=> O2 + N2 in the cytosol. R09996, no gene assigned.
Subsystem: nitrite-dependent anaerobic methane oxidation

- Undecaprenyl diphospho N-acetyl-glucosamine + UDP-N-acetyl-D-mannosamine <=> N-Acetyl-beta-D-mannosaminyl-1,4-N-acetyl-D- glucosaminyldiphosphoundecaprenol + UDP in the cytosol. Udp-N-Acetyl-D-Mannosamine:N-Acetyl-Beta-D-Glucosaminyldiphosphoundecaprenol Beta-1,4-N-Acetylmannosaminyltransferase (EC 2.4.1.187), no gene assigned.
Subsystem: poly(ribitol phosphate) wall teichoic acid biosynthesis I (B. subtilis)

- 3 H+ + H2S + L-Aspartate4-semialdehyde + 2 Reduced-ferredoxins <=> H2O + Homocysteine + 2 Oxidized-ferredoxins in the cytosol. rxn41427_c (EC 2.8.1.m), no gene assigned.
Subsystem: L-methionine biosynthesis IV (archaea)

- 4 H+ + Nitrite + 3 NADH-P-OR-NOP <=> 2 H2O + NH3 + 3 NAD(P)+ in the cytosol. Nitrite reductase (NAD(P)H) (EC 1.7.1.4), no gene assigned.
Subsystem: nitrate reduction V (assimilatory)

- H2O + 4-Hydroxyphenylacetate <=> Acetate + Quinol in the cytosol. aryl-ester hydrolase (EC 3.1.1.-, 3.1.1.2), no gene assigned.
Subsystem: Bisphenol degradation

- 16 H2O + 16 ATP + N2 + 8 Reduced-ferredoxins <=> 16 ADP + 16 Phosphate + 2 NH3 + 6 H+ + H2 + 8 Oxidized-ferredoxins in the cytosol. NITROGENASE-RXN (EC 1.18.6.1), no gene assigned.
Subsystem: nitrogen fixation I (ferredoxin)